A KEGG organism pathway
Organism: Anaerocellum diazotrophicum (Prokaryotes > Bacteria > other Bacillota > Caldicellulosiruptor)
Derived from the reference map by orthology, which does not show that the pathway is active here.
Only part of this genome's gene assignments is listed here.

Reaction sequence 1:
(1) 5-Phospho-alpha-D-ribose 1-diphosphate <=> 1-(5-Phospho-D-ribosyl)-ATP. 1-(5-Phospho-D-ribosyl)-ATP + Diphosphate <=> ATP + 5-Phospho-alpha-D-ribose 1-diphosphate (R01071, EC 2.4.2.17). Catalysed by ATP phosphoribosyltransferase: hisG (CaldiYA01_10390); ATP phosphoribosyltransferase regulatory subunit: hisZ (CaldiYA01_10380).
(2) 1-(5-Phospho-D-ribosyl)-ATP => Phosphoribosyl-AMP. 1-(5-Phospho-D-ribosyl)-ATP + H2O <=> Phosphoribosyl-AMP + Diphosphate (R04035, EC 3.6.1.31). Catalysed by phosphoribosyl-AMP cyclohydrolase / phosphoribosyl-ATP pyrophosphohydrolase: hisI (CaldiYA01_10460).
(3) Phosphoribosyl-AMP => 5-(5-Phospho-D-ribosylaminoformimino)-1-(5-phosphoribosyl)-imidazole-4-carboxamide. Phosphoribosyl-AMP + H2O <=> 5-(5-Phospho-D-ribosylaminoformimino)-1-(5-phosphoribosyl)-imidazole-4-carboxamide (R04037, EC 3.5.4.19). Catalysed by phosphoribosyl-AMP cyclohydrolase / phosphoribosyl-ATP pyrophosphohydrolase: hisI.
(4) 5-(5-Phospho-D-ribosylaminoformimino)-1-(5-phosphoribosyl)-imidazole-4-carboxamide <=> N-(5'-Phospho-D-1'-ribulosylformimino)-5-amino-1-(5''-phospho-D-ribosyl)-4-imidazolecarboxamide (R04640, EC 5.3.1.16). Catalysed by phosphoribosylformimino-5-aminoimidazole carboxamide ribotide isomerase: hisA (CaldiYA01_10440).
(5) N-(5'-Phospho-D-1'-ribulosylformimino)-5-amino-1-(5''-phospho-D-ribosyl)-4-imidazolecarboxamide => D-erythro-1-(Imidazol-4-yl)glycerol 3-phosphate. N-(5'-Phospho-D-1'-ribulosylformimino)-5-amino-1-(5''-phospho-D-ribosyl)-4-imidazolecarboxamide + L-Glutamine <=> D-erythro-1-(Imidazol-4-yl)glycerol 3-phosphate + 1-(5'-Phosphoribosyl)-5-amino-4-imidazolecarboxamide + L-Glutamate (R04558, EC 4.3.2.10). Catalysed by imidazole glycerol-phosphate synthase subunit HisF: hisF (CaldiYA01_10450); imidazole glycerol-phosphate synthase subunit HisH: hisH (CaldiYA01_10430).
(6) D-erythro-1-(Imidazol-4-yl)glycerol 3-phosphate => 3-(Imidazol-4-yl)-2-oxopropyl phosphate. D-erythro-1-(Imidazol-4-yl)glycerol 3-phosphate <=> 3-(Imidazol-4-yl)-2-oxopropyl phosphate + H2O (R03457, EC 4.2.1.19). Catalysed by imidazoleglycerol-phosphate dehydratase: hisB (CaldiYA01_10420).
(7) 3-(Imidazol-4-yl)-2-oxopropyl phosphate <=> L-Histidinol phosphate. L-Histidinol phosphate + 2-Oxoglutarate <=> 3-(Imidazol-4-yl)-2-oxopropyl phosphate + L-Glutamate (R03243, EC 2.6.1.9). Catalysed by histidinol-phosphate aminotransferase: hisC_1 (CaldiYA01_10410), hisC_2 (CaldiYA01_16260).
(8) L-Histidinol phosphate => L-Histidinol. L-Histidinol phosphate + H2O <=> L-Histidinol + Orthophosphate (R03013, EC 3.1.3.15). Catalysed by histidinol-phosphatase (PHP family): CaldiYA01_08280.
(9) L-Histidinol => L-Histidinal. L-Histidinol + NAD+ <=> L-Histidinal + NADH + H+ (R03012, EC 1.1.1.23). Catalysed by histidinol dehydrogenase: hisD (CaldiYA01_10400).
(10) L-Histidinal => L-Histidine. L-Histidinal + H2O + NAD+ <=> L-Histidine + NADH + H+ (R01163, EC 1.1.1.23). Catalysed by histidinol dehydrogenase: hisD.

The pathway described above: Histidine metabolism - Anaerocellum diazotrophicum
KEGG pathway cdia00340
Class: Metabolism > Amino acid metabolism

Modules complete in this genome:
- Histidine biosynthesis, PRPP => histidine (M00026)
